Terpenoid backbone biosynthesis in Lactobacillus gasseri MV 22
Subsystem of AGORA2 Lactobacillus gasseri MV 22, a genome-scale metabolic model of Lactobacillus gasseri MV 22, version 2.01. It holds 5 reactions and 3 genes.
Reactions are grouped by the subsystem they have in other AGORA2 strains.

reaction | equation | compartment | EC | gene rule | PMID
DXPS: 1-deoxy-D-xylulose 5-phosphate synthase | Glyceraldehyde 3-phosphate + proton + Pyruvate => Carbon dioxide + 1-deoxy-D-xylulose 5-phosphate | cytoplasm | 4.1.3.37 | Lactobacillus_gasseri_MV_22__.RAST.CDS.1436 or Lactobacillus_gasseri_MV_22__.RAST.CDS.1435 | -
GGTT: geranylgeranyltranstransferase | 2-trans,6-trans,10-trans-geranylgeranyl diphosphate(3-) + Isopentenyl diphosphate => all-trans-Pentaprenyl diphosphate + Diphosphate | cytoplasm | 2.5.1.81 | Lactobacillus_gasseri_MV_22__.RAST.CDS.1433 | -
PPTT: trans-pentaprenyltranstransferase | Isopentenyl diphosphate + all-trans-Pentaprenyl diphosphate => all-trans-Hexaprenyl diphosphate + Diphosphate | cytoplasm | 2.5.1.90 | Lactobacillus_gasseri_MV_22__.RAST.CDS.1433 | -
HEXTT: trans-hexaprenyltranstransferase | all-trans-Hexaprenyl diphosphate + Isopentenyl diphosphate => all-trans-Heptaprenyl diphosphate + Diphosphate | cytoplasm | 2.5.1.30 | Lactobacillus_gasseri_MV_22__.RAST.CDS.1433 and unknown gene | -
HETT: all-trans-Heptaprenyltransferase | all-trans-Heptaprenyl diphosphate + Isopentenyl diphosphate => all-trans-Octaprenyl diphosphate + Diphosphate | cytoplasm | 2.5.1.90 | - | -